Organism: Mycolicibacterium confluentis. Proteins placed by automatic annotation (unreviewed entries).

Sub-pathway: sirohydrochlorin from precorrin-2
Step 1 of 1: precorrin-2 dehydrogenase (EC 1.3.1.76). Genes: cysG (MCNF_28730, A0A7I7XY49)
  precorrin-2 + NAD(+) = sirohydrochlorin + NADH + 2 H(+) [RHEA:15613]

Pathway: siroheme biosynthesis (porphyrin-containing compound metabolism) in Mycolicibacterium confluentis.
